Phenylalanine, tyrosine and tryptophan biosynthesis in Helicobacter labetoulli
Subsystem of 2315333.3 (emmamglass/ProbioticsAndWomensHealth), a genome-scale metabolic model of Helicobacter labetoulli. It holds 18 reactions and 19 genes.
The model file names no subsystems; reactions are grouped by the subsystem or pathway that their identifiers have in BiGG, VMH, KEGG or MetaCyc, so a group may be only a fragment of its pathway.
Identifiers like anx:ACH33_05130 are KEGG genes, often of other species, which seem to stand in for this genome's matching genes.

1. L-Arogenate hydro-lyase (decarboxylating) (rxn19253_c), EC 4.2.1.51, 4.2.1.91
   Pretyrosine + H+ -> CO2 + L-Phenylalanine + H2O  (cytosol)
   Genes: anx:ACH33_05130 or ful:C4N20_13790 or hcp:HCN_0475 or lri:NCTC12151_00836

2. Shikimate 5-Dehydrogenase (rxn27110_c), EC 1.1.1.25, 1.1.1.282
   Shikimate + NADP <-> 3-Dehydroshikimate + NADPH + H+  (cytosol)
   Genes: hcb:HCBAA847_2248

3. 3-DEHYDROQUINATE-DEHYDRATASE-RXN (rxn30580_c), EC 4.2.1.10
   5-Dehydroquinate <-> H2O + 3-Dehydroshikimate  (cytosol)
   Genes: hcb:HCBAA847_0172

4. Dahpsyn-Rxn.N (rxn38069_c), EC 2.5.1.54, 4.1.2.15
   H2O + Phosphoenolpyruvate + D-Erythrose4-phosphate -> Phosphate + DAHP  (cytosol)
   Genes: hcp:HCN_1595

5. 3-Dehydroquinate-Synthase-Rxn.D (rxn32559_c), EC 4.2.3.4
   DAHP -> 5-Dehydroquinate + Phosphate  (cytosol)
   Genes: hcp:HCN_1747

6. ATP:shikimate 3-phosphotransferase (rxn38710_c), EC 2.7.1.71
   ATP + Shikimate <-> ADP + H+ + 3-phosphoshikimate  (cytosol)
   Genes: hcp:HCN_0251

7. 3-Phosphoshikimate 1-Carboxyvinyltransferase (rxn33166_c), EC 2.5.1.19
   3-phosphoshikimate + Phosphoenolpyruvate -> 5-O--1-Carboxyvinyl-3-phosphoshikimate + Phosphate  (cytosol)
   Genes: hcp:HCN_1275

8. Chorismate Synthase (rxn32460_c), EC 4.2.3.5
   5-O--1-Carboxyvinyl-3-phosphoshikimate -> Phosphate + Chorismate  (cytosol)
   Genes: hcp:HCN_0163

9. Chorismate Mutase (rxn33299_c), EC 5.4.99.5
   Chorismate -> Prephenate  (cytosol)
   Genes: hcp:HCN_0475

10. Prephenate Dehydratase (rxn33346_c), EC 4.2.1.51, 4.2.1.91
   Prephenate + H+ -> Phenylpyruvate + H2O + CO2  (cytosol)
   Genes: anx:ACH33_05130 or ful:C4N20_13790 or hcp:HCN_0475 or lri:NCTC12151_00836

11. Prephenate Dehydrogenase (rxn33078_c), EC 1.3.1.12
   NAD + Prephenate -> NADH + CO2 + p-hydroxyphenylpyruvate  (cytosol)
   Genes: hcb:HCBAA847_0122

12. ANS (rxn38043_c), EC 4.1.3.27
   L-Glutamine + Chorismate -> Pyruvate + L-Glutamate + H+ + Anthranilate  (cytosol)
   Genes: hcb:HCBAA847_0579 or hcb:HCBAA847_0580

13. ANPRT (rxn38274_c), EC 2.4.2.18
   Anthranilate + PRPP -> PPi + H+ + N-5-phosphoribosyl-anthranilate  (cytosol)
   Genes: daa:AKL17_1428 or hcb:HCBAA847_0580

14. Pra Isomerase (rxn28082_c), EC 5.3.1.24
   N-5-phosphoribosyl-anthranilate <-> 1-(2-carboxyphenylamino)-1-deoxyribulose 5-phosphate  (cytosol)
   Genes: hcp:HCN_1114

15. 1-(2-Carboxyphenylamino)-1-deoxy-D-ribulose-5-phosphate (rxn33706_c), EC 4.1.1.48
   1-(2-carboxyphenylamino)-1-deoxyribulose 5-phosphate + H+ -> Indoleglycerol phosphate + H2O + CO2  (cytosol)
   Genes: hcp:HCN_1114 or hcp:HCN_0140

16. (1S,2R)-1-C-(Indol-3-Yl)Glycerol 3-Phosphate D-Glyceraldehyde-3-Phosphate-Lyase (rxn33281_c), EC 4.1.2.8, 4.2.1.20
   Indoleglycerol phosphate <-> indol + Glyceraldehyde3-phosphate  (cytosol)
   Genes: hcp:HCN_1045 or hcp:HCN_1046

17. L-Serine hydro-lyase (adding indoleglycerol-phosphate) (rxn30979_c), EC 4.2.1.122, 4.2.1.20
   L-Serine + indol -> L-Tryptophan + H2O  (cytosol)
   Genes: hcp:HCN_1045 or hcp:HCN_1046

18. Chorismate Pyruvate-Lyase (Amino-Accepting; Anthranilate-Forming) (rxn32242_c), EC 4.1.3.27
   NH3 + Chorismate -> H2O + Pyruvate + H+ + Anthranilate  (cytosol)
   Genes: hcb:HCBAA847_0579 or hcb:HCBAA847_0580